EMBL GEMs Pseudoalteromonas tunicata D2: Sulfur metabolism
Organism: Pseudoalteromonas tunicata D2
4 reactions and 3 genes.
The model file names no subsystems; reactions are grouped by the subsystem or pathway that their identifiers have in BiGG, VMH, KEGG or MetaCyc, so a group may be only a fragment of its pathway.

reaction | equation | compartment | EC | gene rule | PMID
FDMOtau: FMNH2 dependent monooxygenase | Reduced FMN + O2 + Taurine => Aminoacetaldehyde + FMN + H+ + H2O + Sulfite | cytosol | - | - | -
ALDD31: Aminoacetaldehyde oxidation | Aminoacetaldehyde + H2O + NAD+ => Glycine + 2 H+ + NADH | cytosol | - | WP_083781274.1 | -
SULRi: Sulfite reductase (NADPH2) | 5 H+ + 3 NADPH + Sulfite => 3 H2O + Hydrogen sulfide + 3 NADP+ | cytosol | 1.8.1.2 | WP_009840761.1 and WP_009840762.1 | -
SULR2pp: Sulfite reductase (menaquinol) periplasmic | 3 Menaquinol 8 [cytosol] + 2 H+ [periplasm] + Sulfite [periplasm] => 3 Menaquinone 8 [cytosol] + 3 H2O [periplasm] + Hydrogen sulfide [periplasm] | several | - | - | -